Organism: Thiopseudomonas denitrificans. Proteins placed by automatic annotation (unreviewed entries).

Sub-pathway: malonyl-CoA from acetyl-CoA
Step 1 of 1: biotin carboxylase (EC 6.3.4.14). Genes: DFQ45_107110 (A0A4R6TZ46)
  N(6)-biotinyl-L-lysyl-[protein] + hydrogencarbonate + ATP = N(6)-carboxybiotinyl-L-lysyl-[protein] + ADP + phosphate + H(+) [RHEA:13501]
Step 1 of 1: acetyl-CoA carboxytransferase (EC 2.1.3.15). Genes: accA (DFQ45_104148, A0A4R6U1N5), accD (DFQ45_101271, A0A4R6U395)
  N(6)-carboxybiotinyl-L-lysyl-[protein] + acetyl-CoA = N(6)-biotinyl-L-lysyl-[protein] + malonyl-CoA [RHEA:54728]

Pathway: malonyl-CoA biosynthesis (lipid metabolism) in Thiopseudomonas denitrificans.
